EMBL GEMs Pedobacter psychrophilus CCM 8644: Lipids
Organism: Pedobacter psychrophilus CCM 8644
7 reactions and 7 genes.
The model file names no subsystems; reactions are grouped by the subsystem or pathway that their identifiers have in BiGG, VMH, KEGG or MetaCyc, so a group may be only a fragment of its pathway.

reaction | equation | compartment | EC | gene rule | PMID
ACACT5r_1: Acetyl CoA C acyltransferase  decanoyl CoA | Acetyl-CoA + Decanoyl CoA <-> 3-Oxododecanoyl-CoA + CoA | cytosol | 2.3.1.16 | WP_068821928.1 | -
ACACT6r_1: Acetyl CoA C acyltransferase  dodecanoyl CoA | Acetyl-CoA + Dodecanoyl CoA n C120CoA <-> 3-Oxotetradecanoyl-CoA + CoA | cytosol | - | WP_068821928.1 | -
ACOAD20: Acyl CoA dehydrogenase  2 methylbutnoyl CoA | O2 + 2 2-Methylbutanoyl-CoA -> 2 H2O + 2 Trans-2-Methylbut-2-enoyl-CoA | cytosol | 1.3.99.2 | WP_068820627.1 or WP_068821929.1 | -
ACOAD4_1: Acyl CoA dehydrogenase  decanoyl CoA | NAD+ + Decanoyl CoA <-> Trans-Dec-2-enoyl-CoA + H+ + NADH | cytosol | 1.1.1, 1.3.99.3 | WP_068820627.1 or WP_068823255.1 | -
ACOAD5_1: Acyl CoA dehydrogenase  dodecanoyl CoA | NAD+ + Dodecanoyl CoA n C120CoA <-> H+ + NADH + Trans Dodec 2 enoyl CoA | cytosol | - | WP_068820627.1 or WP_068823255.1 | -
HACOADr: 3 hydroxyacyl CoA dehydrogenase | NAD+ + 3-Hydroxy-2-methylpropanoate -> H+ + NADH + S Methylmalonate semialdehyde | cytosol | - | WP_068821926.1 | -
KAS2: B-ketoacyl synthetase (n-C14:0) | Acetyl-CoA + 17 H+ + 6 Malonyl-CoA + 12 NADPH -> 6 CO2 + 7 CoA + 5 H2O + 12 NADP+ + Tetradecanoate (n-C14:0) | cytosol | 2.3.1.41 | WP_068822930.1 and WP_068823285.1 | -